IMP biosynthesis via de novo pathway in Phytophthora nicotianae P1569

Class: Purine metabolism. Proteins placed by automatic annotation (unreviewed entries).

Sub-pathway: 5-amino-1-(5-phospho-D-ribosyl)imidazole-4-carboxylate from 5-amino-1-(5-phospho-D-ribosyl)imidazole (carboxylase route)
Step 1 of 1: phosphoribosylaminoimidazole carboxylase (EC 4.1.1.21). Genes: F443_10388 (V9F0C0)
  5-amino-1-(5-phospho-D-ribosyl)imidazole-4-carboxylate + H(+) = 5-amino-1-(5-phospho-beta-D-ribosyl)imidazole + CO2 [RHEA:10792]

Sub-pathway: 5-amino-1-(5-phospho-D-ribosyl)imidazole-4-carboxamide from 5-amino-1-(5-phospho-D-ribosyl)imidazole-4-carboxylate
Step 1 of 2: phosphoribosylaminoimidazolesuccinocarboxamide synthase (EC 6.3.2.6). Genes: F443_10242 (V9F2X7)
  5-amino-1-(5-phospho-D-ribosyl)imidazole-4-carboxylate + L-aspartate + ATP = (2S)-2-[5-amino-1-(5-phospho-beta-D-ribosyl)imidazole-4-carboxamido]succinate + ADP + phosphate + 2 H(+) [RHEA:22628]
Step 2 of 2: adenylosuccinate lyase (EC 4.3.2.2). Genes: F443_06395 (V9FHT7)
  (2S)-2-[5-amino-1-(5-phospho-beta-D-ribosyl)imidazole-4-carboxamido]succinate = 5-amino-1-(5-phospho-beta-D-ribosyl)imidazole-4-carboxamide + fumarate [RHEA:23920]
  N(6)-(1,2-dicarboxyethyl)-AMP = fumarate + AMP [RHEA:16853]

Sub-pathway: N(1)-(5-phospho-D-ribosyl)glycinamide from 5-phospho-alpha-D-ribose 1-diphosphate
Step 1 of 2: amidophosphoribosyltransferase (EC 2.4.2.14). Genes: F443_14014 (V9EQ58)
  5-phospho-beta-D-ribosylamine + L-glutamate + diphosphate = 5-phospho-alpha-D-ribose 1-diphosphate + L-glutamine + H2O [RHEA:14905]

Not placed at a step:
Other members. Genes: F443_17625 (V9EAP2), F443_09064 (V9F4W8), F443_07726 (V9FAR3), F443_04159 (V9FPS0)
